GMP biosynthesis in Pedobacter puniceus

Class: Purine metabolism. Proteins placed by automatic annotation (unreviewed entries).

Sub-pathway: GMP from XMP (L-Gln route)
Step 1 of 1: GMP synthase (glutamine-hydrolyzing) (EC 6.3.5.2). Genes: guaA (GJJ64_01740, A0A7K0FIZ4)
  XMP + L-glutamine + ATP + H2O = GMP + L-glutamate + AMP + diphosphate + 2 H(+) [RHEA:11680]
